Organism: Paragonimus heterotremus. Proteins placed by automatic annotation (unreviewed entries).

Sub-pathway: hypotaurine from L-cysteine
Step 1 of 2: cysteine dioxygenase (EC 1.13.11.20). Genes: PHET_01995 (A0A8J4WU62)
  L-cysteine + O2 = 3-sulfino-L-alanine + H(+) [RHEA:20441]

Pathway: taurine biosynthesis (organosulfur biosynthesis) in Paragonimus heterotremus.
